# ABC transporters - Pedobacter sp. KBS0701
KEGG pathway pek02010
Organism: Pedobacter sp. KBS0701 (Prokaryotes > Bacteria > Bacteroidota > Pedobacter)
The steps and any description are KEGG's general ones. This genome's genes are matched to them by orthology.
Class: Environmental Information Processing > Membrane transport

The ATP-binding cassette (ABC) transporters form one of the largest known protein families, and are widespread in bacteria, archaea, and eukaryotes. They couple ATP hydrolysis to active transport of a wide variety of substrates such as ions, sugars, lipids, sterols, peptides, proteins, and drugs. The structure of a prokaryotic ABC transporter usually consists of three components; typically two integral membrane proteins each having six transmembrane segments, two peripheral proteins that bind and hydrolyze ATP, and a periplasmic (or lipoprotein) substrate-binding protein. Many of the genes for the three components form operons as in fact observed in many bacterial and archaeal genomes. On the other hand, in a typical eukaryotic ABC transporter, the membrane spanning protein and the ATP-binding protein are fused, forming a multi-domain protein with the membrane-spanning domain (MSD) and the nucleotide-binding domain (NBD).

[Interactions and regulation (reference wiring, genes placed by orthology)]
- Key: -> activation, -| inhibition, => induced expression, =| repressed expression, --- binding, -+- dissociation, ..> indirect effect, -/- lost interaction, ... state change.
- Molybdate is linked to FFJ24_016575 [modF] (relation type not given)
- Lipoprotein is linked to the complex of FFJ24_004260 [lolD] + FFJ24_014455 [lolC_E_F]/FFJ24_020415 [lolC_E_F] (relation type not given)
- Lipopolysaccharide is linked to the complex of lptB/FFJ24_004200 [lptB] + FFJ24_013540 [lptG] + FFJ24_000550 [lptF] (relation type not given)
- Heme is linked to FFJ24_002970 [ccmB] (relation type not given)
- Betaine/Choline/L-Proline is linked to the complex of FFJ24_009325 [opuA] + FFJ24_009330 [opuC] (relation type not given)
- L-Valine/L-Leucine/L-Isoleucine is linked to FFJ24_015145 [livK] (relation type not given)
- Phospholipid is linked to the complex of FFJ24_016750 [mlaF] + FFJ24_016745 [mlaE] + FFJ24_011130 [mlaD] (relation type not given)

[Genes]
- FFJ24_016575: ATP-binding cassette domain-containing protein [K05776]
- FFJ24_009330: ABC transporter permease subunit [K05845, K05846]
- FFJ24_009325: betaine/proline/choline family ABC transporter ATP-binding protein [K05847; EC 7.6.2.9]
- FFJ24_011130: MCE family protein [K02067]
- FFJ24_016745: ABC transporter permease [K02066]
- FFJ24_016750: ATP-binding cassette domain-containing protein [K02065]
- FFJ24_015145: ABC transporter substrate-binding protein [K01999]
- FFJ24_023750: ABC transporter permease [K20461]
- FFJ24_023755: ATP-binding cassette domain-containing protein [K20459]
- FFJ24_014455: ABC transporter permease [K09808]
- FFJ24_020415: ABC transporter permease [K09808]
- FFJ24_004260: ABC transporter ATP-binding protein [K09810; EC 7.6.2.-]
- FFJ24_002970: ABC transporter permease [K02194]
- FFJ24_000550: YjgP/YjgQ family permease [K07091]
- FFJ24_013540: YjgP/YjgQ family permease [K11720]
- FFJ24_004200: ATP-binding cassette domain-containing protein [K06861; EC 7.5.2.5]
- lptB (FFJ24_025680): LPS export ABC transporter ATP-binding protein [K06861; EC 7.5.2.5]
- FFJ24_016875: FtsX-like permease family protein [K09811]
- FFJ24_003085: ATP-binding cassette domain-containing protein [K09812]
- FFJ24_023450: ABC transporter ATP-binding protein [K11085; EC 7.5.2.6]
- FFJ24_013735: ABC transporter ATP-binding protein [K18889]
- FFJ24_016040: ABC transporter ATP-binding protein [K18890]

[Compounds on the reference map, across all species]
Orthophosphate; L-Glutamate; D-Glucose; Heme; Manganese; Glycine; Zinc cation; L-Alanine; L-Lysine; L-Aspartate; Glutathione; Sulfate; L-Arginine; L-Glutamine; L-Serine; Copper; L-Ornithine; L-Phenylalanine; Urea; Nitrite; Sucrose; sn-Glycerol 3-phosphate; D-Fructose; Oligopeptide; Dipeptide; Choline; Glycerol; Biotin; D-Ribose; L-Leucine; Putrescine; L-Histidine; myo-Inositol; N-Acetyl-D-glucosamine; L-Proline; L-Amino acid; D-Mannose; Cobalt ion; D-Xylose; L-Valine; Cellobiose; L-Threonine; Maltose; Adenosine; Lactose; Nitrate; Taurine; Riboflavin; L-Arabinose; HCO3-; Nickel; Inosine; Uridine; Spermidine; Thiosulfate; Deoxyguanosine; D-Galacturonate; Lipopolysaccharide; Thiamine; Xylitol; Guanosine; Mannitol; L-Isoleucine; 5-Aminolevulinate; Pectate; Cytidine; Carnitine; L-Cystine; Raffinose; Erythritol; Deoxyuridine; Deoxyadenosine; Betaine; D-Sorbitol; D-Methionine; Phospholipid; Deoxycytidine; Choline sulfate; Cyclomaltodextrin; alpha,alpha-Trehalose; Orthophosphoric monoester; Hydroxyproline; Inositol 1-phosphate; 4-Trimethylammoniobutanoate; 4-Amino-5-hydroxymethyl-2-methylpyrimidine; Sodium cation; Cyanate; D-Allose; Phthalate; Xylobiose; Bacitracin; Chitobiose; Nopaline; D-Rhamnose; Xanthosine; Lipoprotein; Maltotriose; Maltodextrin; Oleandomycin; Isomaltotriose; Digalacturonate; 2-Aminoethylphosphonate; Galactose oligosaccharide; Methyl beta-D-galactoside; (E)-4-(Trimethylammonio)but-2-enoate; Octopine; Ciprofloxacin; Melibiose; Deoxyinosine; Vitamin B12; Fe(III)hydroxamate; Fe(III)dicitrate; Fe-enterobactin; Molybdate; Norfloxacin; Capsular polysaccharide; Lipo-oligosaccharide; Teichoic acid; Hemine; Sparfloxacin; Moxifloxacin; Polymyxin B; Colistin sulfate; Fe2+; Fe3+; Alkanesulfonate; Coelichelin; AI-2; Mannopine; Nickel(2+); N-Formyl-4-amino-5-aminomethyl-2-methylpyrimidine; alpha-1,5-L-Arabinobiose; alpha-1,5-L-Arabinotriose; alpha-1,5-L-Arabinotetraose; Aldotetraouronic acid; Tungstate; D-Galactofuranose; S-Methyl-L-cysteine; Maltotetraose
